Organism: Beta vulgaris subsp. vulgaris
Source: MapMan bin assignment (MapMan store resource 534)

Genes assigned to this bin (3):
- bv2_036760_itnn
- bv4_094720_rwfa
- bv5_121740_iamt

MapMan bin: RNA processing > RNA export > TREX-2 ribonucleoparticle (RNP) trafficking complex > scaffold component GANP/SAC3
Identifier: 16.3.3.1
Parent bin: RNA processing > RNA export > TREX-2 ribonucleoparticle (RNP) trafficking complex
